Photosynthesis > photophosphorylation > photosystem I > PS-I complex > component PsaD
Chenopodium quinoa, MapMan bin assignment (PLAZA 5.0)

Identifier: 1.1.4.2.4
Parent bin: Photosynthesis > photophosphorylation > photosystem I > PS-I complex

Genes assigned to this bin (2):
- LOC110721356 (photosystem I reaction center subunit II, chloroplastic-like)
- LOC110686066 (photosystem I reaction center subunit II, chloroplastic)
